Organism: Microcella frigidaquae. Proteins placed by automatic annotation (unreviewed entries).

Sub-pathway: 1-deoxy-D-xylulose 5-phosphate from D-glyceraldehyde 3-phosphate and pyruvate
Step 1 of 1: 1-deoxy-D-xylulose-5-phosphate synthase (EC 2.2.1.7). Genes: dxs (BJ959_000122, A0A840XE74)
  D-glyceraldehyde 3-phosphate + pyruvate + H(+) = 1-deoxy-D-xylulose 5-phosphate + CO2 [RHEA:12605]

Pathway: 1-deoxy-D-xylulose 5-phosphate biosynthesis (metabolic intermediate biosynthesis) in Microcella frigidaquae.
